Pentose and glucuronate interconversion in Flagellimonas nanhaiensis

Class: Carbohydrate metabolism. Proteins placed by automatic annotation (unreviewed entries).

Member: mannonate dehydratase (EC 4.2.1.8). Genes: uxuA (DX873_07870, A0A371JPC1), DX873_02920 (A0A371JTL8)
  D-mannonate = 2-dehydro-3-deoxy-D-gluconate + H2O [RHEA:20097]
Member: glucuronate isomerase (EC 5.3.1.12). Genes: uxaC (DX873_07865, A0A371JP70)
  aldehydo-D-galacturonate = keto-D-tagaturonate [RHEA:27702]
  D-glucuronate = D-fructuronate [RHEA:13049]
